Organism: Daucus carota
Source: MapMan bin assignment (PLAZA 5.0)

Genes assigned to this bin (1):
- DCAR_001444

MapMan bin: Lipid metabolism > glycerolipid biosynthesis > phosphatidylethanolamine > extramitochondrial phosphatidylserine decarboxylation pathway > phosphatidylserine decarboxylase
Identifier: 5.2.4.2.1
Parent bin: Lipid metabolism > glycerolipid biosynthesis > phosphatidylethanolamine > extramitochondrial phosphatidylserine decarboxylation pathway
